Pathway: Mismatch repair - Streptococcus gordonii
KEGG pathway sgo03430
Organism: Streptococcus gordonii (Prokaryotes > Bacteria > Bacilli > Streptococcus)
Projected from a reference pathway through KEGG orthologs, so not all of it need apply to this organism.
Class: Genetic Information Processing > Replication and repair

[Genes]
  mutS (SGO_2056): DNA mismatch repair protein MutS [K03555]
  SGO_0260: DNA mismatch binding protein MutS2 [K07456]
  SGO_2053: DNA mismatch repair protein hexB [K03572]
  pcrA (SGO_1336): ATP-dependent DNA helicase PcrA [K03657; EC 5.6.2.4]
  xseA (SGO_0693): exodeoxyribonuclease VII, large subunit [K03601; EC 3.1.11.6]
  xseB (SGO_0694): exodeoxyribonuclease VII, small subunit [K03602; EC 3.1.11.6]
  recJ (SGO_1000): single-stranded-DNA-specific exonuclease RecJ [K07462; EC 3.1.-.-]
  ssb-1 (SGO_1880): single-strand binding protein [K03111]
  ssb (SGO_1902): single-stranded DNA-binding protein [K03111]
  dnaE (SGO_1341): DNA-directed DNA polymerase III alpha chain [K02337; EC 2.7.7.7]
  polC (SGO_1847): DNA polymerase III, alpha subunit, Gram-positive type [K03763; EC 2.7.7.7]
  dnaN (SGO_0002): DNA polymerase III, beta subunit [K02338; EC 2.7.7.7]
  SGO_0901: DNA-directed DNA polymerase III [K02343; EC 2.7.7.7]
  SGO_1600: DNA polymerase III, delta chain [K02340; EC 2.7.7.7]
  SGO_1538: DNA-directed DNA polymerase III, delta'' chain [K02341; EC 2.7.7.7]
  ligA (SGO_1390): DNA ligase, NAD-dependent [K01972; EC 6.5.1.2]
